MapMan bin: Photosynthesis > photophosphorylation > photosystem II > photosynthetic acclimation > non-photochemical quenching (NPQ)
Species: Magnolia biondii
Database: MapMan bin assignment (PLAZA 5.0)
Identifier: 1.1.1.5.3
Parent bin: Photosynthesis > photophosphorylation > photosystem II > photosynthetic acclimation
Child terms with annotated genes: Photosynthesis > photophosphorylation > photosystem II > photosynthetic acclimation > non-photochemical quenching (NPQ) > qE/qZ-type quenching (6); Photosynthesis > photophosphorylation > photosystem II > photosynthetic acclimation > non-photochemical quenching (NPQ) > qH-type antenna quenching (5)

Photosynthesis > photophosphorylation > photosystem II > photosynthetic acclimation > non-photochemical quenching (NPQ) > qE/qZ-type quenching (6):
MBI01_g33890_MAGBIO MBI03_g13473_MAGBIO MBI11_g07442_MAGBIO MBI13_g33574_MAGBIO MBI16_g00821_MAGBIO MBI16_g07664_MAGBIO

Photosynthesis > photophosphorylation > photosystem II > photosynthetic acclimation > non-photochemical quenching (NPQ) > qH-type antenna quenching (5):
- MBI13_g19379_MAGBIO
- MBI14_g12122_MAGBIO
- MBI18_g06645_MAGBIO
- MBI13_g19378_MAGBIO
- MBI19_g03258_MAGBIO
